Organism: Lupinus albus
Source: MapMan bin assignment (PLAZA 5.0)

Genes assigned to this bin (3):
- Lalb_Chr02g0149411
- Lalb_Chr06g0168451
- Lalb_Chr21g0311401

MapMan bin: Protein homeostasis > ubiquitin-proteasome system > ubiquitin-fold protein deconjugation > ubiquitin deconjugation > UCH deubiquitinase activities > deubiquitinase (UCH1/2)
Identifier: 19.2.3.1.3.1
Parent bin: Protein homeostasis > ubiquitin-proteasome system > ubiquitin-fold protein deconjugation > ubiquitin deconjugation > UCH deubiquitinase activities
